# Sulfur relay system - Vibrio furnissii
KEGG pathway vfu04122
Organism: Vibrio furnissii (Prokaryotes > Bacteria > other Gammaproteobacteria > Vibrio)
Derived from the reference map by orthology, which does not show that the pathway is active here.
Class: Genetic Information Processing > Folding, sorting and degradation

[Interactions and regulation (reference wiring, genes placed by orthology)]
vfu_A02787 [iscS] activates vfu_B00098 [TST].
vfu_A02787 [iscS] activates vfu_A00300 [tusA].
vfu_A00300 [tusA] activates vfu_A00006 [tusD].
vfu_A00006 [tusD] activates vfu_A00005 [tusC] and vfu_A02011 [tusE].
vfu_A02011 [tusE] activates vfu_A01585 [mnmA] by binding.
vfu_A02575 [moaD] binds vfu_B00099 [moeB].
vfu_A02575 [moaD] activates vfu_A02574 [MOCS2B].
vfu_A02040 [ynjE] is linked to vfu_A02787 [iscS] (relation type not given).
vfu_A02787 [iscS] activates vfu_B00099 [moeB].
vfu_A00004 [tusB] activates vfu_A00005 [tusC].
vfu_A02787 [iscS] activates vfu_A02691 [thiI].
vfu_A02691 [thiI] binds vfu_A00370 [thiF].
vfu_A00371 [thiS] activates vfu_A00370 [thiF].

[Genes]
vfu_A02787: cysteine desulfurase [K04487; EC 2.8.1.7]
vfu_B00098: hypothetical thiosulfate sulfurtransferase SseA [K01011; EC 2.8.1.1, 2.8.1.2]
vfu_A00300: cell developmental protein SirA [K04085; EC 2.8.1.-]
vfu_A00004: conserved hypothetical protein [K07237]
vfu_A00005: conserved hypothetical protein [K07236]
vfu_A00006: hypothetical protein [K07235; EC 2.8.1.-]
vfu_A02011: sulfite reductase, gamma subunit-related protein [K11179; EC 2.8.1.-]
vfu_A01585: tRNA (5-methylaminomethyl-2-thiouridylate)-methyltransferase [K00566; EC 2.8.1.13]
vfu_A02574: Molybdenum cofactor biosynthesis protein E [K03635; EC 2.8.1.12]
vfu_A02578: molybdenum cofactor biosynthesis protein A [K03639; EC 4.1.99.22]
vfu_A02575: molybdopterin synthase small subunit [K03636]
vfu_A02040: hypothetical thiosulfate sulfur transferase [K21028; EC 2.8.1.11]
vfu_B00099: molybdopterin biosynthesis protein MoeB [K21029; EC 2.7.7.80]
vfu_A02576: molybdenum cofactor biosynthesis protein C [K03637; EC 4.6.1.17]
vfu_A02577: molybdenum cofactor biosynthesis protein B [K03638; EC 2.7.7.75]
vfu_A02691: thiamine biosynthesis protein ThiI [K03151; EC 2.8.1.4]
vfu_A00371: thiamine biosynthesis protein ThiS [K03154]
vfu_A00370: thiamine biosynthesis protein ThiF [K03148; EC 2.7.7.73]
